Pectin biosynthesis in Oryza brachyantha

Class: Glycan metabolism. Proteins placed by automatic annotation (unreviewed entries).

Other members. Genes: OB01G38480 (J3L3P2), OB02G25320 (J3LD15), LOC102699471 (J3LH19), OB03G18450 (J3LLB9), LOC102718908 (J3LNF5), LOC102717144 (J3LPS2), LOC102699303 (J3M1S4), OB05G28210 (J3M897), LOC102715771 (J3MHK5), OB06G35810 (J3MHT7), OB07G32020 (J3MP70), LOC102706314 (J3MS64), LOC102699532 (J3MYI7), OB09G24030 (J3MZH4), OB11G11200 (J3N5N4), OB11G24100 (J3N9C4), OB12G11410 (J3NAY3), OB12G23740 (J3NEG6)
